Glycogenosis, Type IV. Amylopectinosis, Anderson Disease (SMP0120618, PW121874)

Organism: Mus musculus
Category: Metabolite Pathway / Disease

Summary:
Glycogen storage disease type IV, also called GSD IV, is a rare inborn error of metabolism (IEM) and autosomal recessive disorder caused by a defective 1,4-alpha-glucan-branching enzyme. 1,4-alpha-glucan-branching enzyme catalyzes the conversion of amylose into glycogen which is essential component for cells to build up bodies. Symptoms of the disorder happen mainly in infants, which include failure to thrive, loss weight, enlarged liver and spleen, etc. Treatment with strict dietary therapy is effective in some cases. It is estimated that GSD IV affects 1 in 600,000 to 800,000 individuals worldwide.

Proteins:
Beta-glucuronidase (Gusb, P12265); Glucose-6-phosphate isomerase (Gpi, Q8C675); Hexokinase-1 (Hk1, P17710); 2-hydroxyacylsphingosine 1-beta-galactosyltransferase (Ugt8a, Q64676)

Metabolites:
3-Phosphoglyceric acid; Adenosine diphosphate; Adenosine triphosphate; Alcohol; Amylose; D-Fructose; D-Glucuronic acid; D-Maltose; Dextrin; Glucose 1-phosphate; Glucose 6-phosphate; Glyceric acid 1,3-biphosphate; Glycogen; Isovalerylglucuronide; NAD; NADH; Phosphate; Pyrophosphate; Sucrose; Uridine 5'-diphosphate; Uridine diphosphate glucose; Uridine diphosphate glucuronic acid; Uridine triphosphate; Water; α-D-Glucose; α-D-Glucose 1,6-bisphosphate; β-D-Fructose 6-phosphate

Reactions:
1. Transport: D-Maltose [Extracellular Space] => D-Maltose [Cytosol]
2. D-Maltose => 2 α-D-Glucose; in Cytosol
3. Transport: α-D-Glucose [Extracellular Space] => α-D-Glucose [Cytosol]
4. 4 α-D-Glucose => Glycogen; in Extracellular Space
5. Transport: Glycogen [Extracellular Space] => Glycogen [Cytosol]
6. Glycogen => Dextrin; EC 3.2.1.1; in Extracellular Space
7. Dextrin => 3 α-D-Glucose; in Extracellular Space
8. Adenosine triphosphate + α-D-Glucose => Glucose 6-phosphate + Adenosine diphosphate; EC 2.7.1.2; in Cytosol
9. Phosphate + Glycogen => Amylose + Glucose 1-phosphate; EC 2.4.1.1; in Cytosol
10. Glucose 1-phosphate + Glyceric acid 1,3-biphosphate => α-D-Glucose 1,6-bisphosphate + 3-Phosphoglyceric acid; EC 2.7.1.106; in Cytosol
11. Amylose => Glycogen; EC 2.4.1.18; in Cytosol
12. 4 Amylose => Glycogen + 2 α-D-Glucose; in Cytosol
13. Glucose 1-phosphate <=> Glucose 6-phosphate; EC 5.4.2.2; in Cytosol
14. Glucose 1-phosphate + Uridine triphosphate => Pyrophosphate + Uridine diphosphate glucose; enzyme: UTP--glucose-1-phosphate uridylyltransferase; EC 2.7.7.9; in Cytosol
15. Uridine diphosphate glucose => Glucose 1-phosphate; EC 5.4.2.2; in Cell Membrane
16. Uridine diphosphate glucose => Amylose + Uridine 5'-diphosphate; EC 2.4.1.11; in Cytosol
17. 2 NAD + Uridine diphosphate glucose + Water => 2 NADH + Uridine diphosphate glucuronic acid; enzyme: UDP-glucose 6-dehydrogenase; EC 1.1.1.22; in Cytosol
18. Uridine diphosphate glucuronic acid => Isovalerylglucuronide + Uridine 5'-diphosphate; enzyme: 2-hydroxyacylsphingosine 1-beta-galactosyltransferase (Ugt8a); EC 2.4.1.17; in Endoplasmic Reticulum
19. Water + Isovalerylglucuronide => D-Glucuronic acid + Alcohol; enzyme: Beta-glucuronidase (Gusb); EC 3.2.1.31; in Lysosome
20. D-Maltose => 2 α-D-Glucose; in Cytosol
21. Sucrose + Water => D-Fructose + α-D-Glucose; in Cytosol
22. Transport: D-Fructose [Extracellular Space] => D-Fructose [Cytosol]
23. D-Fructose + Adenosine triphosphate => Adenosine diphosphate + β-D-Fructose 6-phosphate; enzyme: Hexokinase-1 (Hk1); EC 2.7.1.1; in Cytosol
24. β-D-Fructose 6-phosphate <=> Glucose 6-phosphate; enzyme: Glucose-6-phosphate isomerase (Gpi); EC 5.3.1.9; in Cytosol

Linked pathways:
Glycolysis (SMP0000040) via Glucose 6-phosphate; Gluconeogenesis (SMP0000128) via Glucose 6-phosphate

References:
PMID 5246692, PMID 10656921, PMID 15489334, PMID 18350175, PMID 3764429, PMID 16141072, PMID 19468303, PMID 8575769, PMID 8575768, PMID 2045107